Gut microbiome atlas model msp_1140: Transport
Organism: unclassified Gordonibacter (metagenomic species pangenome msp_1140)
145 reactions.
The model file names no subsystems; reactions are grouped by the subsystem or pathway that their identifiers have in BiGG, VMH, KEGG or MetaCyc, so a group may be only a fragment of its pathway.

1. t_Cl
   Cl- [boundary] <=> Cl- [cytosol]

2. t_Sulfate
   Sulfate [boundary] <=> Sulfate [cytosol]

3. t_Cu2+
   Cu2+ [boundary] <=> Cu2+ [cytosol]

4. t_Mg
   Mg [boundary] <=> Mg [cytosol]

5. t_Ca2+
   Ca2+ [boundary] <=> Ca2+ [cytosol]

6. t_NH3
   NH3 [boundary] <=> NH3 [cytosol]

7. t_H2O
   H2O [boundary] <=> H2O [cytosol]

8. t_Biomass
   Biomass [boundary] <=> Biomass [cytosol]

9. t_Butyrate
   Butyrate [boundary] <=> Butyrate [cytosol]

10. t_D-Lactate
   D-Lactate [boundary] <=> D-Lactate [cytosol]

11. t_Formate
   Formate [boundary] <=> Formate [cytosol]

12. t_H2
   H2 [boundary] <=> H2 [cytosol]

13. t_L-Lactate
   L-Lactate [boundary] <=> L-Lactate [cytosol]

14. t_Nitrite
   Nitrite [boundary] <=> Nitrite [cytosol]

15. t_Phosphate
   Phosphate [boundary] <=> Phosphate [cytosol]

16. t_Propionate
   Propionate [boundary] <=> Propionate [cytosol]

17. t_O2
   O2 [boundary] <=> O2 [cytosol]

18. t_D-Glucose
   D-Glucose [boundary] <=> D-Glucose [cytosol]

19. t_CO2
   CO2 [boundary] <=> CO2 [cytosol]

20. t_Acetate
   Acetate [boundary] <=> Acetate [cytosol]

21. t_Succinate
   Succinate [boundary] <=> Succinate [cytosol]

22. t_H2S
   H2S [boundary] <=> H2S [cytosol]

23. t_Fe2
   Fe2+ [boundary] <=> Fe2+ [cytosol]

24. t_fe3
   fe3 [boundary] <=> fe3 [cytosol]

25. t_Acetaldehyde
   Acetaldehyde [boundary] <=> Acetaldehyde [cytosol]

26. t_Adenosine
   Adenosine [boundary] <=> Adenosine [cytosol]

27. t_AMP
   AMP [boundary] <=> AMP [cytosol]

28. t_BIOT
   BIOT [boundary] <=> BIOT [cytosol]

29. t_Cytidine
   Cytidine [boundary] <=> Cytidine [cytosol]

30. t_Cytosine
   Cytosine [boundary] <=> Cytosine [cytosol]

31. t_DAlanine
   D-Alanine [boundary] <=> D-Alanine [cytosol]

32. t_Deoxyadenosine
   Deoxyadenosine [boundary] <=> Deoxyadenosine [cytosol]

33. t_Deoxyguanosine
   Deoxyguanosine [boundary] <=> Deoxyguanosine [cytosol]

34. t_Deoxyinosine
   Deoxyinosine [boundary] <=> Deoxyinosine [cytosol]

35. t_Deoxyuridine
   Deoxyuridine [boundary] <=> Deoxyuridine [cytosol]

36. t_DRibose
   D-Ribose [boundary] <=> D-Ribose [cytosol]

37. t_DSerine
   D-Serine [boundary] <=> D-Serine [cytosol]

38. t_GLUM
   GLUM [boundary] <=> GLUM [cytosol]

39. t_Glycerol
   Glycerol [boundary] <=> Glycerol [cytosol]

40. t_GSH
   GSH [boundary] <=> GSH [cytosol]

41. t_Guanine
   Guanine [boundary] <=> Guanine [cytosol]

42. t_H2S2O3
   H2S2O3 [boundary] <=> H2S2O3 [cytosol]

43. t_Heme
   Heme [boundary] <=> Heme [cytosol]

44. t_Homocysteine
   Homocysteine [boundary] <=> Homocysteine [cytosol]

45. t_HYXN
   HYXN [boundary] <=> HYXN [cytosol]

46. t_Inosine
   Inosine [boundary] <=> Inosine [cytosol]

47. t_LAlanine
   L-Alanine [boundary] <=> L-Alanine [cytosol]

48. t_LArabinose
   L-Arabinose [boundary] <=> L-Arabinose [cytosol]

49. t_LArginine
   L-Arginine [boundary] <=> L-Arginine [cytosol]

50. t_LAsparagine
   L-Asparagine [boundary] <=> L-Asparagine [cytosol]

51. t_LAspartate
   L-Aspartate [boundary] <=> L-Aspartate [cytosol]

52. t_LCysteine
   L-Cysteine [boundary] <=> L-Cysteine [cytosol]

53. t_LGlutamate
   L-Glutamate [boundary] <=> L-Glutamate [cytosol]

54. t_LGlutamine
   L-Glutamine [boundary] <=> L-Glutamine [cytosol]

55. t_LHistidine
   L-Histidine [boundary] <=> L-Histidine [cytosol]

56. t_LInositol
   L-Inositol [boundary] <=> L-Inositol [cytosol]

57. t_LIsoleucine
   L-Isoleucine [boundary] <=> L-Isoleucine [cytosol]

58. t_LLeucine
   L-Leucine [boundary] <=> L-Leucine [cytosol]

59. t_LLysine
   L-Lysine [boundary] <=> L-Lysine [cytosol]

60. t_LMethionine
   L-Methionine [boundary] <=> L-Methionine [cytosol]

61. t_LPhenylalanine
   L-Phenylalanine [boundary] <=> L-Phenylalanine [cytosol]

62. t_LThreonine
   L-Threonine [boundary] <=> L-Threonine [cytosol]

63. t_LTryptophan
   L-Tryptophan [boundary] <=> L-Tryptophan [cytosol]

64. t_LTyrosine
   L-Tyrosine [boundary] <=> L-Tyrosine [cytosol]

65. t_LValine
   L-Valine [boundary] <=> L-Valine [cytosol]

66. t_Maltose
   Maltose [boundary] <=> Maltose [cytosol]

67. t_Niacin
   Niacin [boundary] <=> Niacin [cytosol]

68. t_Ornithine
   Ornithine [boundary] <=> Ornithine [cytosol]

69. t_PPi
   PPi [boundary] <=> PPi [cytosol]

70. t_Pyridoxol
   Pyridoxol [boundary] <=> Pyridoxol [cytosol]

71. t_XAN
   XAN [boundary] <=> XAN [cytosol]

72. t_(R)3Hydroxybutanoate
   (R)-3-Hydroxybutanoate [boundary] <=> (R)-3-Hydroxybutanoate [cytosol]

73. t_5Deoxyadenosine
   5'-Deoxyadenosine [boundary] <=> 5'-Deoxyadenosine [cytosol]

74. t_Acetoacetate
   Acetoacetate [boundary] <=> Acetoacetate [cytosol]

75. t_Citrate
   Citrate [boundary] <=> Citrate [cytosol]

76. t_CysGly
   Cys-Gly [boundary] <=> Cys-Gly [cytosol]

77. t_Glycine
   Glycine [boundary] <=> Glycine [cytosol]

78. t_Glycolaldehyde
   Glycolaldehyde [boundary] <=> Glycolaldehyde [cytosol]

79. t_LProline
   L-Proline [boundary] <=> L-Proline [cytosol]

80. t_Methanol
   Methanol [boundary] <=> Methanol [cytosol]

81. t_NAcetylDglucosamine
   N-Acetyl-D-glucosamine [boundary] <=> N-Acetyl-D-glucosamine [cytosol]

82. t_PM
   PM [boundary] <=> PM [cytosol]

83. t_Putrescine
   Putrescine [boundary] <=> Putrescine [cytosol]

84. t_Pyridoxal
   Pyridoxal [boundary] <=> Pyridoxal [cytosol]

85. t_Riboflavin
   Riboflavin [boundary] <=> Riboflavin [cytosol]

86. t_Sorbitol
   Sorbitol [boundary] <=> Sorbitol [cytosol]

87. t_Spermidine
   Spermidine [boundary] <=> Spermidine [cytosol]

88. t_Sucrose
   Sucrose [boundary] <=> Sucrose [cytosol]

89. t_Thiamin
   Thiamin [boundary] <=> Thiamin [cytosol]

90. t_Thyminose
   Thyminose [boundary] <=> Thyminose [cytosol]

91. t_Uracil
   Uracil [boundary] <=> Uracil [cytosol]

92. t_Uridine
   Uridine [boundary] <=> Uridine [cytosol]

93. t_Mn2+
   Mn2+ [boundary] <=> Mn2+ [cytosol]

94. t_Fumarate
   Fumarate [boundary] <=> Fumarate [cytosol]

95. t_Oxidized glutathione
   Oxidized glutathione [boundary] <=> Oxidized glutathione [cytosol]

96. t_Adenine
   Adenine [boundary] <=> Adenine [cytosol]

97. t_Nicotinamide
   Nicotinamide [boundary] <=> Nicotinamide [cytosol]

98. t_4-Hydroxybenzoate
   4-Hydroxybenzoate [boundary] <=> 4-Hydroxybenzoate [cytosol]

99. t_Co2+
   Co2+ [boundary] <=> Co2+ [cytosol]

100. t_D-Glutamate
   D-Glutamate [boundary] <=> D-Glutamate [cytosol]

101. t_Nitrate
   Nitrate [boundary] <=> Nitrate [cytosol]

102. t_Chorismate
   Chorismate [boundary] <=> Chorismate [cytosol]

103. t_Folate
   Folate [boundary] <=> Folate [cytosol]

104. t_N-Acetyl-D-mannosamine
   N-Acetyl-D-mannosamine [boundary] <=> N-Acetyl-D-mannosamine [cytosol]

105. t_Siroheme
   Siroheme [boundary] <=> Siroheme [cytosol]

106. t_Menaquinone 7
   Menaquinone 7 [boundary] <=> Menaquinone 7 [cytosol]

107. NADH dehydrogenase (menaquinone-7 & 4 protons), EC 1.6.5.3
   NADH [cytosol] + 5 H+ [cytosol] + Menaquinone 7 [cytosol] => NAD [cytosol] + mql7 [cytosol] + 4 H+ [extracellularC]

108. NADH dehydrogenase (Menaquinone 7 & 2 protons)
   NADH [cytosol] + 3 H+ [cytosol] + Menaquinone 7 [cytosol] => NAD [cytosol] + mql7 [cytosol] + 2 H+ [extracellularC]

109. t_2-Demethylmenaquinone 8
   2-Demethylmenaquinone 8 [boundary] <=> 2-Demethylmenaquinone 8 [cytosol]

110. NADH dehydrogenase (demethylmenaquinone-8 & 3 protons) (periplasm), EC 1.6.5.3
   NADH [cytosol] + 2-Demethylmenaquinone 8 [cytosol] + H+ [extracellularC] => NAD [cytosol] + 2-Demethylmenaquinol 8 [cytosol]

111. NADH dehydrogenase (demethylmenaquinone-8 & 2.8 protons), EC 1.6.5.3
   NADH [cytosol] + 3.8 H+ [cytosol] + 2-Demethylmenaquinone 8 [cytosol] => NAD [cytosol] + 2-Demethylmenaquinol 8 [cytosol] + 2.8 H+ [extracellularC]

112. t_Menaquinone 8
   Menaquinone 8 [boundary] <=> Menaquinone 8 [cytosol]

113. NADH dehydrogenase (menaquinone-8 & 3 protons) (periplasm), EC 1.6.5.3
   NADH [cytosol] + 4 H+ [cytosol] + Menaquinone 8 [cytosol] => NAD [cytosol] + Menaquinol 8 [cytosol] + 3 H+ [extracellularC]

114. NADH dehydrogenase (menaquinone-8 & 2 protons), EC 1.6.5.3
   NADH [cytosol] + 3 H+ [cytosol] + Menaquinone 8 [cytosol] => NAD [cytosol] + Menaquinol 8 [cytosol] + 2 H+ [extracellularC]

115. t_Ubiquinone-8
   Ubiquinone-8 [boundary] <=> Ubiquinone-8 [cytosol]

116. t_2-Oxobutyrate
   2-Oxobutyrate [boundary] <=> 2-Oxobutyrate [cytosol]

117. t_3MOP
   3MOP [boundary] <=> 3MOP [cytosol]

118. t_ABEE
   ABEE [boundary] <=> ABEE [cytosol]

119. t_Neu5Ac
   Neu5Ac [boundary] <=> Neu5Ac [cytosol]

120. t_Glycerol-3-phosphate
   Glycerol-3-phosphate [boundary] <=> Glycerol-3-phosphate [cytosol]

121. t_H+
   H+ [boundary] <=> H+ [cytosol]

122. t_Nicotinamide ribonucleotide
   Nicotinamide ribonucleotide [boundary] <=> Nicotinamide ribonucleotide [cytosol]

123. t_PAN
   PAN [boundary] <=> PAN [cytosol]

124. t_Pyridoxal phosphate
   Pyridoxal phosphate [boundary] <=> Pyridoxal phosphate [cytosol]

125. t_Zn2+
   Zn2+ [boundary] <=> Zn2+ [cytosol]

126. t_1,2-Diacyl-sn-glycerol dioctadecanoyl
   1,2-Diacyl-sn-glycerol dioctadecanoyl [boundary] <=> 1,2-Diacyl-sn-glycerol dioctadecanoyl [cytosol]

127. t_meso-2,6-Diaminopimelate
   meso-2,6-Diaminopimelate [boundary] <=> meso-2,6-Diaminopimelate [cytosol]

128. t_L-Serine
   L-Serine [boundary] <=> L-Serine [cytosol]

129. t_D-Fructose
   D-Fructose [boundary] <=> D-Fructose [cytosol]

130. t_D-Mannose
   D-Mannose [boundary] <=> D-Mannose [cytosol]

131. t_beta D-Galactose
   beta D-Galactose [boundary] <=> beta D-Galactose [cytosol]

132. t_L-Fucose
   L-Fucose [boundary] <=> L-Fucose [cytosol]

133. t_Arabinan
   Arabinan [boundary] <=> Arabinan [cytosol]

134. t_octanoate
   octanoate [boundary] <=> octanoate [cytosol]

135. t_Melibiose
   Melibiose [boundary] <=> Melibiose [cytosol]

136. t_Amylose
   Amylose [boundary] <=> Amylose [cytosol]

137. t_Raffinose_Melitose
   Melitose [boundary] <=> Melitose [cytosol]

138. t_Isovaleric_acid
   Isovaleric acid [boundary] <=> Isovaleric acid [cytosol]

139. t_H2O2
   H2O2 [boundary] <=> H2O2 [cytosol]

140. NADH dehydrogenase (ubiquinone-8 & 3 protons) (periplasm), EC 1.6.5.3
   NADH [cytosol] + 4 H+ [cytosol] + Ubiquinone-8 [cytosol] => NAD [cytosol] + Ubiquinol-8 [cytosol] + 3 H+ [extracellularC]

141. NADH:ubiquinone oxidoreductase, EC 1.6.5.3, 1.6.99.3
   QH2 [cytosol] => Q [cytosol] + 2 H+ [extracellularC]

142. NADH dehydrogenase (ubiquinone-8 & 4 protons), EC 1.6.5.3
   NADH [cytosol] + 5 H+ [cytosol] + Ubiquinone-8 [cytosol] => NAD [cytosol] + Ubiquinol-8 [cytosol] + 4 H+ [extracellularC]

143. NADH dehydrogenase (methylmenaquinone-7 & 4 protons), EC 1.6.5.3
   NADH [cytosol] + 5 H+ [cytosol] + methylmenaquinone 7 [cytosol] => NAD [cytosol] + methymenaquinol 7 [cytosol] + 4 H+ [extracellularC]

144. NADH dehydrogenase (ubiquinone-8 & 3.5 protons), EC 1.6.5.3
   NADH [cytosol] + 4.5 H+ [cytosol] + Ubiquinone-8 [cytosol] => NAD [cytosol] + Ubiquinol-8 [cytosol] + 3.5 H+ [extracellularC]

145. t_Sulfite
   Sulfite [boundary] <=> Sulfite [cytosol]